Organism: Phyllobacterium phragmitis. Proteins placed by automatic annotation (unreviewed entries).

Sub-pathway: L-serine from 3-phospho-D-glycerate
Step 1 of 3: phosphoglycerate dehydrogenase (EC 1.1.1.95). Genes: C5748_09020 (A0A2S9IUB4)
  (2R)-3-phosphoglycerate + NAD(+) = 3-phosphooxypyruvate + NADH + H(+) [RHEA:12641]
Step 2 of 3: phosphoserine transaminase (EC 2.6.1.52). Genes: C5748_09015 (A0A2S9ITX6)
  O-phospho-L-serine + 2-oxoglutarate = 3-phosphooxypyruvate + L-glutamate [RHEA:14329]
Step 3 of 3: phosphoserine phosphatase (EC 3.1.3.3). Genes: serB (C5748_02710, A0A2S9IXD2)
  O-phospho-D-serine + H2O = D-serine + phosphate [RHEA:24873]
  O-phospho-L-serine + H2O = L-serine + phosphate [RHEA:21208]

Pathway: L-serine biosynthesis (amino-acid biosynthesis) in Phyllobacterium phragmitis.
